N(7)-methylguanine-tRNA biosynthesis in Mucilaginibacter gossypiicola

Class: tRNA modification. Proteins placed by automatic annotation (unreviewed entries).

Member: tRNA (guanine(46)-N(7))-methyltransferase (EC 2.1.1.33). Genes: trmB (SAMN05192574_102690, A0A1H8EGW0)
  guanosine(46) in tRNA + S-adenosyl-L-methionine = N(7)-methylguanosine(46) in tRNA + S-adenosyl-L-homocysteine [RHEA:42708]
